# Terpenoid backbone biosynthesis - Mageeibacillus indolicus
KEGG pathway clo00900
Organism: Mageeibacillus indolicus (Prokaryotes > Bacteria > Clostridia > Mageeibacillus)
The steps and any description are KEGG's general ones. This genome's genes are matched to them by orthology.
Class: Metabolism > Metabolism of terpenoids and polyketides

Terpenoids, also known as isoprenoids, are a large class of natural products consisting of isoprene (C5) units. There are two biosynthetic pathways, the mevalonate pathway and the non-mevalonate pathway or the MEP/DOXP pathway, for the terpenoid building blocks: isopentenyl diphosphate (IPP) and dimethylallyl diphosphate (DMAPP). The action of prenyltransferases then generates higher-order building blocks: geranyl diphosphate (GPP), farsenyl diphosphate (FPP), and geranylgeranyl diphosphate (GGPP), which are the precursors of monoterpenoids (C10), sesquiterpenoids (C15), and diterpenoids (C20), respectively. Condensation of these building blocks gives rise to the precursors of sterols (C30) and carotenoids (C40). The MEP/DOXP pathway is absent in higher animals and fungi, but in green plants the MEP/DOXP and mevalonate pathways co-exist in separate cellular compartments. The MEP/DOXP pathway, operating in the plastids, is responsible for the formation of essential oil monoterpenes and linalyl acetate, some sesquiterpenes, diterpenes, and carotenoids and phytol. The mevalonate pathway, operating in the cytosol, gives rise to triterpenes, sterols, and most sesquiterpenes.

C5 isoprenoid biosynthesis, non-mevalonate pathway (module M00096, partly present)
(1) D-Glyceraldehyde 3-phosphate + Pyruvate <=> 1-Deoxy-D-xylulose 5-phosphate. Pyruvate + D-Glyceraldehyde 3-phosphate <=> 1-Deoxy-D-xylulose 5-phosphate + CO2 (R05636, EC 2.2.1.7). Catalysed by 1-deoxy-D-xylulose-5-phosphate synthase: dxs (HMPREF0868_1232).
(2) 1-Deoxy-D-xylulose 5-phosphate => 2-C-Methyl-D-erythritol 4-phosphate. 2-C-Methyl-D-erythritol 4-phosphate + NADP+ <=> 1-Deoxy-D-xylulose 5-phosphate + NADPH + H+ (R05688, EC 1.1.1.267). Catalysed by 1-deoxy-D-xylulose-5-phosphate reductoisomerase: dxr (HMPREF0868_0939).
(3) 2-C-Methyl-D-erythritol 4-phosphate => 4-(Cytidine 5'-diphospho)-2-C-methyl-D-erythritol. 2-C-Methyl-D-erythritol 4-phosphate + CTP <=> 4-(Cytidine 5'-diphospho)-2-C-methyl-D-erythritol + Diphosphate (R05633, EC 2.7.7.60). Catalysed by 2-C-methyl-D-erythritol 4-phosphate cytidylyltransferase: ispD (HMPREF0868_0720).
(4) 4-(Cytidine 5'-diphospho)-2-C-methyl-D-erythritol => 2-Phospho-4-(cytidine 5'-diphospho)-2-C-methyl-D-erythritol. 4-(Cytidine 5'-diphospho)-2-C-methyl-D-erythritol + ATP <=> 2-Phospho-4-(cytidine 5'-diphospho)-2-C-methyl-D-erythritol + ADP (R05634, EC 2.7.1.148). Catalysed by 4-diphosphocytidyl-2-C-methyl-D-erythritol kinase: HMPREF0868_1298.
(5) 2-Phospho-4-(cytidine 5'-diphospho)-2-C-methyl-D-erythritol => 2-C-Methyl-D-erythritol 2,4-cyclodiphosphate. 2-Phospho-4-(cytidine 5'-diphospho)-2-C-methyl-D-erythritol <=> 2-C-Methyl-D-erythritol 2,4-cyclodiphosphate + CMP (R05637, EC 4.6.1.12). Catalysed by 2-C-methyl-D-erythritol 2,4-cyclodiphosphate synthase: HMPREF0868_0731.
(6) 2-C-Methyl-D-erythritol 2,4-cyclodiphosphate => 1-Hydroxy-2-methyl-2-butenyl 4-diphosphate. 2-C-Methyl-D-erythritol 2,4-cyclodiphosphate + 2 Reduced ferredoxin <=> 1-Hydroxy-2-methyl-2-butenyl 4-diphosphate + H2O + 2 Oxidized ferredoxin (R08689, EC 1.17.7.1). Catalysed by (E)-4-hydroxy-3-methylbut-2-enyl-diphosphate synthase: ispG (HMPREF0868_0937). Alternatively: 1-Hydroxy-2-methyl-2-butenyl 4-diphosphate + H2O + Oxidized flavodoxin <=> 2-C-Methyl-D-erythritol 2,4-cyclodiphosphate + Reduced flavodoxin (R10859, EC 1.17.7.3). Catalysed by (E)-4-hydroxy-3-methylbut-2-enyl-diphosphate synthase: ispG.
(7) 1-Hydroxy-2-methyl-2-butenyl 4-diphosphate => Isopentenyl diphosphate. 1-Hydroxy-2-methyl-2-butenyl 4-diphosphate + 2 Reduced ferredoxin + 2 H+ <=> Isopentenyl diphosphate + 2 Oxidized ferredoxin + H2O (R05884, EC 1.17.7.4). Catalysed by 4-hydroxy-3-methylbut-2-en-1-yl diphosphate reductase: ispH (HMPREF0868_1042).
(8) Isopentenyl diphosphate <=> Dimethylallyl diphosphate. Reaction R01123. No gene is listed for this step.

C10-C20 isoprenoid biosynthesis, bacteria (module M00364, partly present)
(1) Dimethylallyl diphosphate + Isopentenyl diphosphate => Geranyl diphosphate. Dimethylallyl diphosphate + Isopentenyl diphosphate <=> Diphosphate + Geranyl diphosphate (R01658, EC 2.5.1.1). Catalysed by geranylgeranyl diphosphate synthase, type II: HMPREF0868_1233.
(2) Geranyl diphosphate + Isopentenyl diphosphate => trans,trans-Farnesyl diphosphate. Geranyl diphosphate + Isopentenyl diphosphate <=> Diphosphate + trans,trans-Farnesyl diphosphate (R02003, EC 2.5.1.10). Catalysed by geranylgeranyl diphosphate synthase, type II: HMPREF0868_1233.
(3) trans,trans-Farnesyl diphosphate + Isopentenyl diphosphate => Geranylgeranyl diphosphate. trans,trans-Farnesyl diphosphate + Isopentenyl diphosphate <=> Diphosphate + Geranylgeranyl diphosphate (R02061, EC 2.5.1.29). Catalysed by geranylgeranyl diphosphate synthase, type II: HMPREF0868_1233.

Further reactions
1-Hydroxy-2-methyl-2-butenyl 4-diphosphate => Dimethylallyl diphosphate. Dimethylallyl diphosphate + 2 Oxidized ferredoxin + H2O <=> 1-Hydroxy-2-methyl-2-butenyl 4-diphosphate + 2 Reduced ferredoxin + 2 H+ (R08210, EC 1.17.7.4). Catalysed by 4-hydroxy-3-methylbut-2-en-1-yl diphosphate reductase: ispH.
trans,trans-Farnesyl diphosphate => di-trans,poly-cis-Undecaprenyl diphosphate. trans,trans-Farnesyl diphosphate + 8 Isopentenyl diphosphate <=> di-trans,poly-cis-Undecaprenyl diphosphate + 8 Diphosphate (R06447, EC 2.5.1.31). Catalysed by undecaprenyl diphosphate synthase: uppS (HMPREF0868_0941).

Compounds on the reference map, across all species
Pyruvate; Acetyl-CoA; D-Glyceraldehyde 3-phosphate; Isopentenyl diphosphate; Dimethylallyl diphosphate; Acetoacetyl-CoA; Geranyl diphosphate; Geranylgeranyl diphosphate; (S)-3-Hydroxy-3-methylglutaryl-CoA; (R)-Mevalonate; trans,trans-Farnesyl diphosphate; (R)-5-Phosphomevalonate; (2E,6E)-Farnesol; (R)-5-Diphosphomevalonate; all-trans-Hexaprenyl diphosphate; cis-1,4-Polyisoprene; 2-trans,6-trans-Farnesal; all-trans-Nonaprenyl diphosphate; all-trans-Octaprenyl diphosphate; all-trans-Heptaprenyl diphosphate; Protein C-terminal S-farnesyl-L-cysteine; di-trans,poly-cis-Undecaprenyl diphosphate; Protein C-terminal S-farnesyl-L-cysteine methyl ester; Phytyl diphosphate; ditrans,polycis-Polyprenyl diphosphate; Polyprenol; 2-C-Methyl-D-erythritol 4-phosphate; 4-(Cytidine 5'-diphospho)-2-C-methyl-D-erythritol; 2-Phospho-4-(cytidine 5'-diphospho)-2-C-methyl-D-erythritol; 1-Deoxy-D-xylulose 5-phosphate; 2-C-Methyl-D-erythritol 2,4-cyclodiphosphate; 1-Hydroxy-2-methyl-2-butenyl 4-diphosphate; Isoprene; 2-cis,6-trans-Farnesyl diphosphate; all-trans-Decaprenyl diphosphate; trans,octacis-Decaprenyl diphosphate; Farnesylcysteine; 2-cis,6-cis-Farnesyl diphosphate; tritrans,heptacis-Undecaprenyl diphosphate; trans,polycis-Polyprenyl diphosphate; S-Farnesyl protein; trans,trans-Farnesyl phosphate; Isopentenyl phosphate; (R)-Mevalonate 3-phosphate; (R)-Mevalonate 3,5-bisphosphate; trans-Anhydromevalonate 5-phosphate

Related pathways
Glycolysis / Gluconeogenesis; Cysteine and methionine metabolism
